Coenzyme metabolism > tetrahydrofolate metabolism > p-aminobenzoate biosynthesis
Oryza sativa ssp. indica, MapMan bin assignment (PLAZA 5.0)

Identifier: 7.5.1
Parent bin: Coenzyme metabolism > tetrahydrofolate metabolism
Child terms with annotated genes: Coenzyme metabolism > tetrahydrofolate metabolism > p-aminobenzoate biosynthesis > aminodeoxychorismate synthase (1); Coenzyme metabolism > tetrahydrofolate metabolism > p-aminobenzoate biosynthesis > aminodeoxychorismate lyase (2)

Coenzyme metabolism > tetrahydrofolate metabolism > p-aminobenzoate biosynthesis > aminodeoxychorismate synthase (1):
- OsR498G0613250700.01

Coenzyme metabolism > tetrahydrofolate metabolism > p-aminobenzoate biosynthesis > aminodeoxychorismate lyase (2):
OsR498G0510128800.01, OsR498G0203395500.01
